# Hepatocellular carcinoma - Oryx dammah (scimitar-horned oryx)
KEGG pathway oda05225
Organism: Oryx dammah (scimitar-horned oryx) (Eukaryotes > Animals > Mammals > Artiodactyla)
Genes are placed on KEGG's reference pathway by orthology. The organism may not use every step.
Class: Human Diseases > Cancer: specific types

## Interactions and regulation (reference wiring, genes placed by orthology)
- Key: -> activation, -| inhibition, => induced expression, =| repressed expression, --- binding, -+- dissociation, ..> indirect effect, -/- lost interaction, ... state change.
- TGFA -> EGFR
- EGFR -> SHC1 group (SHC1, SHC2, SHC3, SHC4); PIK3CB group (PIK3CB, PIK3CA, PIK3CD, PIK3R2, PIK3R1, 120856226 [PIK3R1_2_3])
- EGFR -> PLCG1/PLCG2 (indirect effect)
- SHC1 group -> GRB2
- GRB2 -> SOS1/SOS2
- SOS1/SOS2 -> HRAS/KRAS/NRAS
- HRAS/KRAS/NRAS -> ARAF/BRAF/RAF1
- ARAF/BRAF/RAF1 -> MAP2K1/MAP2K2/120860906 [MAP2K1] (phosphorylation)
- MAP2K1/MAP2K2/120860906 [MAP2K1] -> MAPK1/MAPK3/120882996 [ERK] (phosphorylation)
- PLCG1/PLCG2 -> D-myo-Inositol 1,4,5-trisphosphate; Diacylglycerol
- Diacylglycerol -> PRKCA/PRKCB/PRKCG
- PRKCA/PRKCB/PRKCG -> ELK1
- PIK3CB group -> Phosphatidylinositol-3,4,5-trisphosphate
- Phosphatidylinositol-3,4,5-trisphosphate -> AKT2/AKT1/AKT3
- AKT2/AKT1/AKT3 -> MTOR (indirect effect)
- AKT2/AKT1/AKT3 -| BAD
- BAD -| BCL2L1/120851845 [BCL2L1]/120878500 [BCL2L1]
- MTOR -> RPS6KB1/RPS6KB2
- Calcium cation -> PRKCA/PRKCB/PRKCG
- RB1 -/- E2F1/E2F2/E2F3
- IGF2 -> IGF1R
- IGF1R -> SHC1 group; PIK3CB group
- TERT -> DNA
- PTEN -/- Phosphatidylinositol-3,4,5-trisphosphate
- TP53 -/- CDKN1A; GADD45A/GADD45B/GADD45G; BAX; BAK1; DDB2
- 120862141 [CDKN2A] -/- the complex of CDK4/CDK6 + CCND1
- the complex of CDK4/CDK6 + CCND1 phosphorylates RB1
- RB1 -+- E2F1/E2F2/E2F3
- TGFB1/TGFB2/TGFB3 -> the complex of TGFBR1 + TGFBR2
- the complex of TGFBR1 + TGFBR2 -/- SMAD2/120852520 [SMAD3]/120860896 [SMAD3]
- SMAD2/120852520 [SMAD3]/120860896 [SMAD3] --- SMAD4
- WNT2B group (WNT2B, WNT2, WNT3A, WNT3, WNT4, WNT5B, WNT5A, WNT6, WNT7B, WNT7A, WNT8A, WNT8B, WNT9A, WNT9B, WNT10A, WNT11, WNT16, 120858193 [WNT1], 120861282 [WNT1], 120858215 [WNT10], 120861284 [WNT10]) -> the complex of LRP6/LRP5 + FZD7 group (FZD7, FZD1, FZD2, FZD3, FZD4, FZD5, FZD6, FZD10, FZD9, 120860124 [FZD5_8])
- FZD7 group -> DVL2/DVL3/DVL1
- DVL2/DVL3/DVL1 --- FRAT1/FRAT2
- DVL2/DVL3/DVL1 -| GSK3B
- Superoxide -| KEAP1
- KEAP1 -| NFE2L2
- Acrolein -| KEAP1
- Hydroperoxyl radical -| KEAP1
- 4-Hydroxynonenal -| KEAP1
- the complex of AXIN1/AXIN2 + APC2/120852624 [APC]/120861004 [APC] + GSK3B -| the complex of CSNK1A1 group (CSNK1A1, 120860771 [CSNK1A], 120881307 [CSNK1A], 120882080 [CSNK1A]) + CTNNB1 (phosphorylation)
- Hydrogen peroxide -| KEAP1
- Nitric oxide -| KEAP1
- CTNNB1 -> TCF7 group (TCF7, TCF7L1, TCF7L2, LEF1)
- TCF7 group => MYC; CCND1
- Hydroxyl radical -| KEAP1
- NFE2L2 => HMOX1; NQO1; MGST3 group (MGST3, MGST1, GSTA4, MGST2, GSTO2, GSTP1, 120852790 [GST], 120856724 [GST], 120856725 [GST], 120856726 [GST], 120859402 [GST], 120859403 [GST], 120859986 [GST], 120859988 [GST], 120870011 [GST], 120870013 [GST], 120871293 [GST], 120871295 [GST], 120871296 [GST], 120873606 [GST], 120873607 [GST], 120874785 [GSTP]); TXNRD1/TXNRD3/TXNRD2
- HGF -> MET
- MET -> GRB2; GAB1
- GAB1 -> PIK3CB group
- AKT2/AKT1/AKT3 -| BAD (phosphorylation)
- the complex of ARID1A/ARID1B + ACTB/ACTG1/120873725 [ACTB_G1] + PHF10/DPF3/DPF1 + ACTL6A/ACTL6B + SMARCD1/SMARCD2/SMARCD3 + SMARCE1 --- the complex of SMARCB1 + SMARCC2/SMARCC1 + SMARCA4/SMARCA2
- the complex of SMARCB1 + SMARCC2/SMARCC1 + SMARCA4/SMARCA2 --- the complex of ARID2/120861255 [ARID2] + PBRM1 + SMARCE1 + BRD7/120857389 [BRD7] + ACTB/ACTG1/120873725 [ACTB_G1] + ACTL6A/ACTL6B + SMARCD1/SMARCD2/SMARCD3 + PHF10/DPF3/DPF1

## Genes
- WNT2B (120856080): protein Wnt-2b [K00182]
- WNT2 (120878206): protein Wnt-2 [K00182]
- WNT3A (120864656): protein Wnt-3a [K00312]
- WNT3 (120866987): proto-oncogene Wnt-3 [K00312]
- NQO1 (120872687): NAD(P)H dehydrogenase (quinone) [K00355; EC 1.6.5.2]
- WNT4 (120854508): protein Wnt-4 [K00408]
- WNT5B (120857844): protein Wnt-5b [K00444]
- WNT5A (120867939): protein Wnt-5a [K00444]
- WNT6 (120854363): protein Wnt-6 [K00445]
- HMOX1 (120858594): heme oxygenase 1 [K00510; EC 1.14.14.18]
- WNT7B (120858471): protein Wnt-7b [K00572]
- WNT7A (120868443): protein Wnt-7a [K00572]
- WNT8A (120863617): protein Wnt-8a [K00714]
- WNT8B (120873949): protein Wnt-8b [K00714]
- 120852790: LOW QUALITY PROTEIN: glutathione S-transferase omega-1-like [K00799; EC 2.5.1.18]
- MGST3 (120855501): microsomal glutathione S-transferase 3 [K00799; EC 2.5.1.18]
- 120856724: glutathione S-transferase Mu 5 [K00799; EC 2.5.1.18]
- 120856725: glutathione S-transferase Mu 1 isoform X1 [K00799; EC 2.5.1.18]
- 120856726: glutathione S-transferase Mu 1-like [K00799; EC 2.5.1.18]
- MGST1 (120858903): microsomal glutathione S-transferase 1 [K00799; EC 2.5.1.18]
- 120859402: glutathione S-transferase A1-like [K00799; EC 2.5.1.18]
- 120859403: glutathione S-transferase A1-like [K00799; EC 2.5.1.18]
- 120859986: glutathione S-transferase Mu 1 [K00799; EC 2.5.1.18]
- 120859988: glutathione S-transferase Mu 1-like [K00799; EC 2.5.1.18]
- 120870011: glutathione S-transferase A2 [K00799; EC 2.5.1.18]
- GSTA4 (120870012): glutathione S-transferase A4 [K00799; EC 2.5.1.18]
- 120870013: glutathione S-transferase alpha-4-like [K00799; EC 2.5.1.18]
- MGST2 (120870918): microsomal glutathione S-transferase 2 isoform X1 [K00799; EC 2.5.1.18]
- 120871293: glutathione S-transferase theta-4 isoform X1 [K00799; EC 2.5.1.18]
- 120871295: glutathione S-transferase theta-1 isoform X1 [K00799; EC 2.5.1.18]
- 120871296: glutathione S-transferase theta-3-like isoform X1 [K00799; EC 2.5.1.18]
- 120873606: glutathione S-transferase omega-1-like [K00799; EC 2.5.1.18]
- 120873607: glutathione S-transferase omega-1-like isoform X1 [K00799; EC 2.5.1.18]
- GSTO2 (120873608): glutathione S-transferase omega-2 [K00799; EC 2.5.1.18]
- PIK3CB (120857849): phosphatidylinositol 4,5-bisphosphate 3-kinase catalytic subunit beta isoform [K00922; EC 2.7.1.153]
- PIK3CA (120871400): phosphatidylinositol 4,5-bisphosphate 3-kinase catalytic subunit alpha isoform [K00922; EC 2.7.1.153]
- PIK3CD (120880186): phosphatidylinositol 4,5-bisphosphate 3-kinase catalytic subunit delta isoform isoform X1 [K00922; EC 2.7.1.153]
- WNT9A (120864325): protein Wnt-9a isoform X1 [K01064]
- WNT9B (120866573): protein Wnt-9b [K01064]
- PTEN (120873785): phosphatidylinositol-3,4,5-trisphosphate 3-phosphatase and dual-specificity protein phosphatase PTEN [K01110; EC 3.1.3.16, 3.1.3.48, 3.1.3.67]
- PLCG1 (120869330): 1-phosphatidylinositol 4,5-bisphosphate phosphodiesterase gamma-1 isoform X1 [K01116; EC 3.1.4.11]
- WNT10A (120854362): protein Wnt-10a [K01357]
- 120858215: wingless-type MMTV integration site family, member 10 [K01357]
- 120861284: wingless-type MMTV integration site family, member 10 [K01357]
- WNT11 (120876802): protein Wnt-11 [K01384]
- WNT16 (120877289): protein Wnt-16 [K01558]
- 120852624: adenomatous polyposis coli protein isoform X1 [K02085]
- 120861004: adenomatous polyposis coli protein isoform X1 [K02085]
- APC2 (120863696): adenomatous polyposis coli protein 2 isoform X1 [K02085]
- CDK4 (120857506): cyclin-dependent kinase 4 [K02089; EC 2.7.11.22]
- CDK6 (120877860): cyclin-dependent kinase 6 [K02091; EC 2.7.11.22]
- CTNNB1 (120867709): catenin beta-1 [K02105]
- AXIN1 (120854912): axin-1 isoform X1 [K02157]
- BAD (120874698): Bcl-2-antagonist of cell death [K02158]
- BAX (120872170): apoptosis regulator BAX isoform X1 [K02159]
- FZD2 (120867021): frizzled-2 [K02235]
- FZD3 (120860622): frizzled-3 [K02329]
- DVL2 (120866079): segment polarity protein dishevelled homolog DVL-2 isoform X1 [K02353]
- DVL3 (120871944): segment polarity protein dishevelled homolog DVL-3 isoform X1 [K02353]
- DVL1 (120880612): segment polarity protein dishevelled homolog DVL-1 isoform X1 [K02353]
- FZD4 (120874234): frizzled-4 [K02354]
- FZD5 (120854561): frizzled-5 [K02375]
- 120860124: frizzled 5/8 [K02375]
- FZD6 (120878963): frizzled-6 isoform X1 [K02376]
- FZD7 (120854611): frizzled-7 [K02432]
- FZD1 (120877844): frizzled-1 [K02432]
- TCF7 (120863661): transcription factor 7 isoform X1 [K02620]
- 120856226: phosphatidylinositol 3-kinase regulatory subunit gamma [K02649]
- PIK3R2 (120864210): phosphatidylinositol 3-kinase regulatory subunit beta isoform X1 [K02649]
- PIK3R1 (120879604): phosphatidylinositol 3-kinase regulatory subunit alpha isoform X1 [K02649]
- PRKCA (120866588): protein kinase C alpha type isoform X1 [K02677; EC 2.7.11.13]
- HRAS (120874214): GTPase HRas isoform X1 [K02833]
- FZD10 (120871557): frizzled-10 [K02842]
- FZD9 (120878550): frizzled-9 [K02842]
- LRP6 (120858857): low-density lipoprotein receptor-related protein 6 isoform X1 [K03068]
- LRP5 (120874104): low-density lipoprotein receptor-related protein 5 [K03068]
- FRAT1 (120873964): proto-oncogene FRAT1 [K03069]
- GSK3B (120871233): glycogen synthase kinase-3 beta isoform X1 [K03083; EC 2.7.11.26]
- FRAT2 (120873961): GSK-3-binding protein FRAT2 [K03096]
- SOS1 (120851694): son of sevenless homolog 1 isoform X1 [K03099]
- SOS2 (120853124): son of sevenless homolog 2 [K03099]
- 120858193: wingless-type MMTV integration site family, member 1 [K03209]
- 120861282: wingless-type MMTV integration site family, member 1 [K03209]
- EGFR (120867903): epidermal growth factor receptor [K04361; EC 2.7.10.1]
- GRB2 (120866765): growth factor receptor-bound protein 2 [K04364]
- BRAF (120877657): serine/threonine-protein kinase B-raf isoform X1 [K04365; EC 2.7.11.1]
- RAF1 (120868108): RAF proto-oncogene serine/threonine-protein kinase isoform X1 [K04366; EC 2.7.11.1]
- MAP2K1 (120852527): dual specificity mitogen-activated protein kinase kinase 1 isoform X1 [K04368; EC 2.7.12.2]
- 120860906: dual specificity mitogen-activated protein kinase kinase 1 isoform X1 [K04368; EC 2.7.12.2]
- MAP2K2 (120864821): dual specificity mitogen-activated protein kinase kinase 2 isoform X1 [K04369; EC 2.7.12.2]
- MAPK1 (120871418): mitogen-activated protein kinase 1 [K04371; EC 2.7.11.24]
- MAPK3 (120876943): mitogen-activated protein kinase 3 [K04371; EC 2.7.11.24]
- 120882996: mitogen-activated protein kinase 1-like [K04371; EC 2.7.11.24]
- ELK1 (120882074): ETS domain-containing protein Elk-1 [K04375]
- MYC (120878883): myc proto-oncogene protein [K04377]
- AXIN2 (120866533): LOW QUALITY PROTEIN: axin-2 [K04385]
- TGFBR2 (120867879): TGF-beta receptor type-2 isoform X1 [K04388; EC 2.7.11.30]
- GADD45A (120857017): growth arrest and DNA damage-inducible protein GADD45 alpha [K04402]
- GADD45B (120864775): growth arrest and DNA damage-inducible protein GADD45 beta [K04402]
- GADD45G (120864843): growth arrest and DNA damage-inducible protein GADD45 gamma [K04402]
- TP53 (120866037): cellular tumor antigen p53 isoform X1 [K04451]
- AKT2 (120872394): RAC-beta serine/threonine-protein kinase isoform X1 [K04456; EC 2.7.11.1]
- AKT1 (120875130): RAC-alpha serine/threonine-protein kinase [K04456; EC 2.7.11.1]
- AKT3 (120880303): RAC-gamma serine/threonine-protein kinase isoform X1 [K04456; EC 2.7.11.1]
- TCF7L1 (120851515): transcription factor 7-like 1 [K04490]
- TCF7L2 (120873902): transcription factor 7-like 2 isoform X1 [K04491]
- LEF1 (120861741): lymphoid enhancer-binding factor 1 isoform X1 [K04492]
- SMAD2 (120881010): mothers against decapentaplegic homolog 2 [K04500]
- SMAD4 (120880976): mothers against decapentaplegic homolog 4 [K04501]
- CCND1 (120874144): G1/S-specific cyclin-D1 [K04503]
- 120851845: bcl-2-like protein 1 [K04570]
- BCL2L1 (120868762): bcl-2-like protein 1 [K04570]
- 120878500: LOW QUALITY PROTEIN: bcl-2-like protein 1 [K04570]
- TGFBR1 (120862774): TGF-beta receptor type-1 isoform X1 [K04674; EC 2.7.11.30]
- RPS6KB1 (120866437): ribosomal protein S6 kinase beta-1 isoform X1 [K04688; EC 2.7.11.1]
- RPS6KB2 (120874776): ribosomal protein S6 kinase beta-2 isoform X1 [K04688; EC 2.7.11.1]
- IGF1R (120875257): insulin-like growth factor 1 receptor [K05087; EC 2.7.10.1]
- MET (120878210): hepatocyte growth factor receptor isoform X1 [K05099; EC 2.7.10.1]
- HGF (120878117): hepatocyte growth factor isoform X1 [K05460]
- NFE2L2 (120853949): nuclear factor erythroid 2-related factor 2 [K05638]
- ACTB (120856263): actin, cytoplasmic 1 [K05692]
- ACTG1 (120866873): actin, cytoplasmic 2 [K05692]
- 120873725: actin, cytoplasmic 1-like [K05692]
- PLCG2 (120873247): 1-phosphatidylinositol 4,5-bisphosphate phosphodiesterase gamma-2 [K05859; EC 3.1.4.11]
- SHC1 (120855734): SHC-transforming protein 1 [K06279]
- RB1 (120883039): retinoblastoma-associated protein [K06618]
- E2F3 (120870281): transcription factor E2F3 [K06620]
- 120862141: cyclin-dependent kinase inhibitor 2A-like isoform X1 [K06621]
- CDKN1A (120870199): cyclin-dependent kinase inhibitor 1 [K06625]
- MTOR (120880214): serine/threonine-protein kinase mTOR [K07203; EC 2.7.11.1]
- KRAS (120858492): GTPase KRas isoform X1 [K07827]
- NRAS (120856043): GTPase NRas [K07828]
- TGFA (120851642): protransforming growth factor alpha isoform X1 [K08774]
- ARAF (120882071): serine\/threonine-protein kinase A-Raf isoform X1 [K08845; EC 2.7.11.1]
- 120860771: casein kinase I [K08957; EC 2.7.11.1]
- CSNK1A1 (120863426): casein kinase I isoform X1 [K08957; EC 2.7.11.1]
- 120881307: casein kinase I-like [K08957; EC 2.7.11.1]
- 120882080: casein kinase I-like [K08957; EC 2.7.11.1]
- E2F2 (120855099): transcription factor E2F2 [K09389]
- GAB1 (120870896): GRB2-associated-binding protein 1 [K09593]
- DDB2 (120876950): DNA damage-binding protein 2 [K10140]
- KEAP1 (120863970): kelch-like protein 19 [K10456]
- TERT (120879276): telomerase reverse transcriptase [K11126; EC 2.7.7.49]
- ACTL6A (120871470): actin-like protein 6A isoform X1 [K11340]
- SMARCA4 (120863951): SWI/SNF-related matrix-associated actin-dependent regulator of chromatin subfamily A member 2/4 [K11647; EC 5.6.2.-]
- SMARCA2 (120867570): SWI/SNF-related matrix-associated actin-dependent regulator of chromatin subfamily A member 2/4 [K11647; EC 5.6.2.-]
- SMARCB1 (120871288): SWI/SNF-related matrix-associated actin-dependent regulator of chromatin subfamily B member 1 [K11648]
- SMARCC2 (120857437): SWI/SNF-related matrix-associated actin-dependent regulator of chromatin subfamily C [K11649]
- SMARCC1 (120868199): SWI/SNF-related matrix-associated actin-dependent regulator of chromatin subfamily C [K11649]
- SMARCD1 (120858180): SWI/SNF-related matrix-associated actin-dependent regulator of chromatin subfamily D [K11650]
- SMARCD2 (120866942): SWI/SNF-related matrix-associated actin-dependent regulator of chromatin subfamily D [K11650]
- SMARCD3 (120877898): SWI/SNF-related matrix-associated actin-dependent regulator of chromatin subfamily D [K11650]
- SMARCE1 (120867188): SWI/SNF-related matrix-associated actin-dependent regulator of chromatin subfamily E member 1 [K11651]
- ACTL6B (120879315): actin-like protein 6B [K11652]
- ARID1A (120855028): AT-rich interactive domain-containing protein 1 [K11653]
- ARID1B (120862781): AT-rich interactive domain-containing protein 1 [K11653]
- 120857389: bromodomain-containing protein 7 [K11723]
- BRD7 (120872812): bromodomain-containing protein 7 [K11723]
- PBRM1 (120868367): protein polybromo-1 [K11757]
- ARID2 (120857921): AT-rich interactive domain-containing protein 2 [K11765]
- 120861255: AT-rich interactive domain-containing protein 2 [K11765]
- TGFB1 (120872413): transforming growth factor beta-1 proprotein isoform X1 [K13375]
- TGFB2 (120880130): transforming growth factor beta-2 proprotein isoform X1 [K13376]
- TGFB3 (120852691): transforming growth factor beta-3 proprotein [K13377]
- IGF2 (120874172): insulin-like growth factor 2 [K13769]
- BAK1 (120869828): bcl-2 homologous antagonist/killer [K14021]
- SHC2 (120864498): SHC-transforming protein 2 [K17447]
- SHC3 (120861915): SHC-transforming protein 3 [K17448]
- SHC4 (120852962): SHC-transforming protein 4 [K17449]
- E2F1 (120868702): transcription factor E2F1 [K17454]
- PRKCB (120876193): protein kinase C beta type isoform X1 [K19662; EC 2.7.11.13]
- PRKCG (120871941): protein kinase C gamma type [K19663; EC 2.7.11.13]
- TXNRD1 (120858641): thioredoxin reductase (NADPH) [K22182; EC 1.8.1.9]
- TXNRD3 (120868043): thioredoxin reductase (NADPH) [K22182; EC 1.8.1.9]
- TXNRD2 (120871362): thioredoxin reductase (NADPH) [K22182; EC 1.8.1.9]
- PHF10 (120862932): BRG1-associated factor 45A [K22197]
- DPF3 (120852746): zinc finger protein neuro-d4/cer-d4 [K22198]
- DPF1 (120872495): zinc finger protein neuro-d4/cer-d4 [K22198]
- 120852520: mothers against decapentaplegic homolog 3 isoform X1 [K23605]
- 120860896: mothers against decapentaplegic homolog 3 isoform X1 [K23605]
- GSTP1 (120874784): glutathione S-transferase P [K23790; EC 2.5.1.18]
- 120874785: glutathione S-transferase P [K23790; EC 2.5.1.18]
